One subsystem of EMBL GEMs Deinococcus swuensis DY59, a genome-scale metabolic model of Deinococcus swuensis DY59: 101 reactions and 80 genes.
The model file names no subsystems; reactions are grouped by the subsystem or pathway that their identifiers have in BiGG, VMH, KEGG or MetaCyc, so a group may be only a fragment of its pathway.

1. 4-aminobenzoate synthase, EC 4.1.3.38
   4-amino-4-deoxychorismate → 4-Aminobenzoate + H+ + Pyruvate  (cytosol)
   Genes: WP_039685583.1

2. Dihydropteroate synthase, EC 2.5.1.15
   4-Aminobenzoate + 6-hydroxymethyl-dihydropterin pyrophosphate → Dihydropteroate + Diphosphate  (cytosol)
   Genes: WP_081995251.1

3. Dihydrofolate synthase, EC 6.3.2.17
   ATP + Dihydropteroate + L-Glutamate → ADP + 7,8-Dihydrofolate + H+ + Phosphate  (cytosol)
   Genes: WP_039681556.1 or WP_081995251.1

4. Dihydrofolate reductase, EC 1.5.1.3
   7,8-Dihydrofolate + H+ + NADPH ⇌ NADP+ + 5,6,7,8-Tetrahydrofolate  (cytosol)
   Genes: WP_081995265.1

5. 1-deoxy-D-xylulose 5-phosphate synthase, EC 2.2.1.7
   Glyceraldehyde 3-phosphate + H+ + Pyruvate → CO2 + 1-deoxy-D-xylulose 5-phosphate  (cytosol)
   Genes: WP_052195216.1

6. 1-deoxy-D-xylulose reductoisomerase, EC 1.1.1.267
   1-deoxy-D-xylulose 5-phosphate + H+ + NADPH → 2-C-methyl-D-erythritol 4-phosphate + NADP+  (cytosol)
   Genes: WP_039683059.1

7. 2-C-methyl-D-erythritol 4-phosphate cytidylyltransferase, EC 2.7.7.60
   2-C-methyl-D-erythritol 4-phosphate + CTP + H+ → 4-(cytidine 5'-diphospho)-2-C-methyl-D-erythritol + Diphosphate  (cytosol)
   Genes: WP_039684182.1

8. 4-(cytidine 5'-diphospho)-2-C-methyl-D-erythritol kinase, EC 2.7.1.148
   4-(cytidine 5'-diphospho)-2-C-methyl-D-erythritol + ATP → 2-phospho-4-(cytidine 5'-diphospho)-2-C-methyl-D-erythritol + ADP + H+  (cytosol)
   Genes: WP_039684180.1

9. 2-C-methyl-D-erythritol 2,4-cyclodiphosphate synthase, EC 4.6.1.12
   2-phospho-4-(cytidine 5'-diphospho)-2-C-methyl-D-erythritol → 2-C-methyl-D-erythritol 2,4-cyclodiphosphate + CMP  (cytosol)
   Genes: WP_052195564.1

10. 2C-methyl-D-erythritol 2,4 cyclodiphosphate dehydratase
   2-C-methyl-D-erythritol 2,4-cyclodiphosphate + NADH → 1-hydroxy-2-methyl-2-(E)-butenyl 4-diphosphate + H2O + NAD+  (cytosol)
   Genes: WP_039682172.1 or WP_039687137.1

11. 1-hydroxy-2-methyl-2-(E)-butenyl 4-diphosphate reductase (dmpp), EC 1.17.1.2
   H+ + 1-hydroxy-2-methyl-2-(E)-butenyl 4-diphosphate + NADH → Dimethylallyl diphosphate + H2O + NAD+  (cytosol)
   Genes: WP_039682410.1 or WP_039684500.1

12. Dimethylallyltranstransferase, EC 2.5.1.1
   Dimethylallyl diphosphate + Isopentenyl diphosphate → Geranyl diphosphate + Diphosphate  (cytosol)
   Genes: WP_039684395.1 or WP_039684508.1

13. Geranyltranstransferase, EC 2.5.1.10
   Geranyl diphosphate + Isopentenyl diphosphate → Farnesyl diphosphate + Diphosphate  (cytosol)
   Genes: WP_039682363.1 or WP_039684395.1 or WP_039684508.1 or WP_039685570.1

14. Heme O synthase, EC 2.5.1.-
   Farnesyl diphosphate + H2O + Protoheme → Heme O + Diphosphate  (cytosol)
   Genes: WP_039684964.1

15. Octaprenyl pyrophosphate synthase, EC 2.5.1.90
   Farnesyl diphosphate + 5 Isopentenyl diphosphate → All-trans-Octaprenyl diphosphate + 5 Diphosphate  (cytosol)
   Genes: WP_039684508.1

16. 1,4-dihydroxy-2-naphthoate octaprenyltransferase
   1,4-Dihydroxy-2-naphthoate + All-trans-Octaprenyl diphosphate → 2-Demethylmenaquinone 8 + CO2 + H+ + Diphosphate  (cytosol)

17. S-adenosylmethione:2-demethylmenaquinone methyltransferase
   2-Demethylmenaquinone 8 + S-Adenosyl-L-methionine → S-Adenosyl-L-homocysteine + H+ + Menaquinone 8  (cytosol)
   Genes: WP_039681703.1 or WP_039681943.1 or WP_039686401.1

18. Undecaprenyl diphosphate synthase, EC 2.5.1, 2.5.1.31, 2.5.1.
   Farnesyl diphosphate + 8 Isopentenyl diphosphate → 8 Diphosphate + Undecaprenyl diphosphate  (cytosol)
   Genes: WP_039685570.1

19. Isopentenyl-diphosphate D-isomerase, EC 5.3.3.2
   Isopentenyl diphosphate ⇌ Dimethylallyl diphosphate  (cytosol)
   Genes: WP_039682222.1

20. 1-hydroxy-2-methyl-2-(E)-butenyl 4-diphosphate reductase (ipdp), EC 1.17.1.2
   H+ + 1-hydroxy-2-methyl-2-(E)-butenyl 4-diphosphate + NADH → H2O + Isopentenyl diphosphate + NAD+  (cytosol)
   Genes: WP_039682410.1 or WP_039684500.1

21. Pyridoxine 5'-phosphate synthase
   1-deoxy-D-xylulose 5-phosphate + NAD+ + O-Phospho-4-hydroxy-L-threonine → CO2 + H+ + 2 H2O + NADH + Pyridoxine 5'-phosphate + Phosphate  (cytosol)

22. Pyridoxine 5'-phosphate oxidase, EC 1.4.3.5
   O2 + Pyridoxine 5'-phosphate → Hydrogen peroxide + Pyridoxal 5'-phosphate  (cytosol)
   Genes: WP_039684594.1 or WP_039684917.1

23. D-alanine transaminase
   D-Alanine + Pyridoxal 5'-phosphate → Pyridoxamine 5'-phosphate + Pyruvate  (cytosol)
   Genes: WP_039682216.1 or WP_039684133.1

24. Hypothetical enyme, EC 3.1.3.74
   H2O + Pyridoxamine 5'-phosphate → Phosphate + Pyridoxamine  (cytosol)

25. Pyridoxamine kinase, EC 2.7.1.35
   ATP + Pyridoxamine → ADP + H+ + Pyridoxamine 5'-phosphate  (cytosol)
   Genes: WP_039682413.1

26. Pyridoxamine 5'-phosphate oxidase, EC 1.4.3.5
   H2O + O2 + Pyridoxamine 5'-phosphate → Hydrogen peroxide + Ammonium + Pyridoxal 5'-phosphate  (cytosol)
   Genes: WP_039684594.1 or WP_039684917.1

27. Alanine transaminase
   L-Alanine + Pyridoxal 5'-phosphate → Pyridoxamine 5'-phosphate + Pyruvate  (cytosol)
   Genes: WP_039682216.1 or WP_039684133.1

28. Pyridoxal 5-phosphate phosphatase, EC 3.1.3.74
   H2O + Pyridoxal 5'-phosphate → Phosphate + Pyridoxal  (cytosol)
   Genes: WP_039682413.1 or WP_052195245.1 or WP_081994893.1

29. Pyridoxal kinase, EC 2.7.1.35
   ATP + Pyridoxal → ADP + H+ + Pyridoxal 5'-phosphate  (cytosol)
   Genes: WP_039682413.1

30. Pyridoxine 5-phosphate phosphatase, EC 3.1.3.74
   H2O + Pyridoxine 5'-phosphate → Phosphate + Pyridoxine  (cytosol)
   Genes: WP_039682413.1

31. Pyridoxine kinase, EC 2.7.1.35
   ATP + Pyridoxine → ADP + H+ + Pyridoxine 5'-phosphate  (cytosol)
   Genes: WP_039682413.1

32. S-adenosylmethione:2-demthylmenaquinole methyltransferase (menaquinone 8), EC 2.1.1.163
   2-Demethylmenaquinol 8 + S-Adenosyl-L-methionine → S-Adenosyl-L-homocysteine + H+ + Menaquinol 8  (cytosol)
   Genes: WP_039681703.1 or WP_039686128.1 or WP_039686401.1

33. L-aspartate oxidase, EC 1.4.3.16
   L-Aspartate + O2 → H+ + Hydrogen peroxide + Iminoaspartate  (cytosol)

34. Quinolinate synthase, EC 2.5.1.72
   Dihydroxyacetone phosphate + Iminoaspartate → 2 H2O + Phosphate + Quinolinate  (cytosol)

35. Nicotinate-nucleotide diphosphorylase (carboxylating), EC 2.4.2.19
   2 H+ + 5-Phospho-alpha-D-ribose 1-diphosphate + Quinolinate → CO2 + Nicotinate D-ribonucleotide + Diphosphate  (cytosol)

36. Biotin synthase, EC 2.8.1.6
   Dethiobiotin + 2 Sulfur ⇌ Biotin + Hydrogen sulfide  (cytosol)

37. Erythrose 4-phosphate dehydrogenase, EC 1.2.1.72
   D-Erythrose 4-phosphate + H2O + NAD+ ⇌ 4-Phospho-D-erythronate + 2 H+ + NADH  (cytosol)
   Genes: WP_039686887.1

38. Erythronate 4-phosphate (4per) dehydrogenase, EC 1.1.1.290
   4-Phospho-D-erythronate + NAD+ ⇌ H+ + NADH + 2-Oxo-3-hydroxy-4-phosphobutanoate  (cytosol)
   Genes: WP_039684588.1

39. O-Phospho-4-hydroxy-L-threonine:2-oxoglutarate aminotransferase, EC 2.6.1.52
   L-Glutamate + 2-Oxo-3-hydroxy-4-phosphobutanoate ⇌ 2-Oxoglutarate + O-Phospho-4-hydroxy-L-threonine  (cytosol)

40. Flavin reductase (NAD), EC 1.5.1.41
   H+ + NADH + Riboflavin → NAD+ + Reduced riboflavin  (cytosol)
   Genes: WP_052195236.1

41. GDP diphosphokinase, EC 2.7.6.5
   ATP + GDP → AMP + H+ + Guanosine 3',5'-bis(diphosphate)  (cytosol)
   Genes: WP_039687386.1

42. Guanosine-3',5'-bis(diphosphate) 3'-diphosphatase, EC 3.1.7.2
   H2O + Guanosine 3',5'-bis(diphosphate) → GDP + Diphosphate  (cytosol)
   Genes: WP_039683767.1

43. GTP cyclohydrolase I, EC 3.5.4.16
   GTP + H2O → 2-Amino-4-hydroxy-6-(erythro-1,2,3-trihydroxypropyl)dihydropteridine triphosphate + Formate + H+  (cytosol)
   Genes: WP_039684798.1

44. Dihydroneopterin triphosphate pyrophosphatase, EC 3.6.1.67
   2-Amino-4-hydroxy-6-(erythro-1,2,3-trihydroxypropyl)dihydropteridine triphosphate + H2O → Dihydroneopterin monophosphate + H+ + Diphosphate  (cytosol)
   Genes: WP_039682174.1 or WP_039682232.1 or WP_039686057.1 or WP_039687046.1

45. Dihydroneopterin monophosphate dephosphorylase, EC 3.6.1.-
   Dihydroneopterin monophosphate + H2O → Dihydroneopterin + Phosphate  (cytosol)
   Genes: WP_039682232.1 or WP_039684121.1

46. Dihydroneopterin aldolase reversible, EC 4.1.2.25
   Dihydroneopterin ⇌ 6-hydroxymethyl dihydropterin + Glycolaldehyde  (cytosol)

47. 6-hydroxymethyl-dihydropterin pyrophosphokinase, EC 2.7.6.3
   6-hydroxymethyl dihydropterin + ATP → 6-hydroxymethyl-dihydropterin pyrophosphate + AMP + H+  (cytosol)
   Genes: WP_039685807.1

48. GTP diphosphokinase, EC 2.7.6.5
   ATP + GTP → AMP + Guanosine 3'-diphosphate 5'-triphosphate + H+  (cytosol)
   Genes: WP_039684148.1 or WP_039687386.1

49. Guanosine 3'-diphosphate 5'-triphosphate 3'-diphosphatase, EC 3.1.7.2
   Guanosine 3'-diphosphate 5'-triphosphate + H2O → GTP + Diphosphate  (cytosol)
   Genes: WP_039683767.1

50. Hydroxyethylthiazole kinase, EC 2.7.1.50
   4-Methyl-5-(2-hydroxyethyl)-thiazole + ATP → 4-Methyl-5-(2-phosphoethyl)-thiazole + ADP + H+  (cytosol)

51. Thiamine-phosphate diphosphorylase, EC 2.5.1.3
   2-Methyl-4-amino-5-hydroxymethylpyrimidine diphosphate + 4-Methyl-5-(2-phosphoethyl)-thiazole + H+ → Diphosphate + Thiamin monophosphate  (cytosol)

52. Thiamine-phosphate kinase, EC 2.7.4.16
   ATP + Thiamin monophosphate → ADP + Thiamine diphosphate  (cytosol)

53. Thiamin pyrophosphatase, EC 3.6.1.15
   H2O + Thiamine diphosphate → H+ + Phosphate + Thiamin monophosphate  (cytosol)
   Genes: WP_039684121.1

54. Hydroxymethylpyrimidine kinase (ATP), EC 2.7.1.49
   4-Amino-5-hydroxymethyl-2-methylpyrimidine + ATP → 4-Amino-2-methyl-5-phosphomethylpyrimidine + ADP + H+  (cytosol)
   Genes: WP_039682413.1

55. Phosphomethylpyrimidine kinase, EC 2.7.4.7
   4-Amino-2-methyl-5-phosphomethylpyrimidine + ATP → 2-Methyl-4-amino-5-hydroxymethylpyrimidine diphosphate + ADP  (cytosol)

56. 2-Methyl-4-amino-5-hydroxymethylpyrimidine diphosphatase
   2-Methyl-4-amino-5-hydroxymethylpyrimidine diphosphate + H2O → 4-Amino-2-methyl-5-phosphomethylpyrimidine + H+ + Phosphate  (cytosol)
   Genes: WP_039684121.1 or WP_052195245.1

57. Isochorismate synthase, EC 5.4.4.2
   Chorismate ⇌ Isochorismate  (cytosol)

58. Lipoyl(octanoyl) transferase
   H+ + Octanoyl-ACP (n-C8:0ACP) → Acyl carrier protein + Octanoate (protein bound)  (cytosol)
   Genes: WP_039682202.1

59. Lipoate synthase
   [4Fe-4S] iron-sulfur cluster + 2 S-Adenosyl-L-methionine + H+ + NAD+ + Octanoate (protein bound) → [2Fe-2S] iron-sulfur cluster + 2 5'-Deoxyadenosine + 2 Fe2+ + Lipoate (protein bound) + 2 L-Methionine + NADH  (cytosol)
   Genes: WP_039682203.1

60. Biotin synthase
   [2Fe-2S] iron-sulfur cluster + S-Adenosyl-L-methionine + Dethiobiotin → [2Fe-1S] desulfurated iron-sulfur cluster + Biotin + 5'-Deoxyadenosine + H+ + L-Methionine  (cytosol)

61. ISC [2Fe-2S] regeneration
   [2Fe-1S] desulfurated iron-sulfur cluster + IscS with bound sulfur + IscU scaffold protein → 4 H+ + IscS sulfur acceptor protein + IscU with bound [2Fe-2S] cluster  (cytosol)
   Genes: WP_039682763.1 and WP_039683607.1

62. ISC Cysteine desulfuration
   L-Cysteine + IscS sulfur acceptor protein → L-Alanine + IscS with bound sulfur  (cytosol)
   Genes: WP_039683607.1

63. ISC [2Fe-2S] Synthesis II
   FADH2 + 2 Fe2+ + 2 IscS with bound sulfur + IscU with bound [2Fe-2S] cluster → FAD + 6 H+ + 2 IscS sulfur acceptor protein + IscU with two bound [2Fe-2S] clusters  (cytosol)
   Genes: WP_039682763.1 and WP_039683607.1

64. ISC [4Fe-4S] Reduction
   FADH2 + 2 H+ + IscU with two bound [2Fe-2S] clusters → FAD + IscU with bound [4Fe-4S] cluster  (cytosol)
   Genes: WP_039682763.1 and WP_039683607.1

65. ISC [4Fe-4S] Transfer
   4 H+ + IscU with bound [4Fe-4S] cluster → [4Fe-4S] iron-sulfur cluster + IscU scaffold protein  (cytosol)
   Genes: WP_039682763.1 and WP_039683607.1

66. ISC [2Fe-2S] Transfer
   4 H+ + IscU with bound [2Fe-2S] cluster → [2Fe-2S] iron-sulfur cluster + IscU scaffold protein  (cytosol)
   Genes: WP_039682763.1 and WP_039683607.1

67. 5'-deoxyadenosine nuclosidase
   5'-Deoxyadenosine + H2O → 5'-deoxyribose + Adenine  (cytosol)
   Genes: WP_039684542.1

68. Ferrochelatase, EC 4.99.1.1
   Fe2+ + Protoporphyrin → 2 H+ + Protoheme  (cytosol)

69. Sirohydrochlorin ferrochelatase, EC 4.99.1.4
   Fe2+ + Sirohydrochlorin → 3 H+ + Siroheme  (cytosol)
   Genes: WP_039684576.1

70. 3-methyl-2-oxobutanoate hydroxymethyltransferase, EC 2.1.2.11
   3-Methyl-2-oxobutanoate + H2O + 5,10-Methylenetetrahydrofolate → 2-Dehydropantoate + 5,6,7,8-Tetrahydrofolate  (cytosol)
   Genes: WP_039681977.1

71. 2-dehydropantoate 2-reductase, EC 1.1.1.169
   2-Dehydropantoate + H+ + NADPH → NADP+ + (R)-Pantoate  (cytosol)
   Genes: WP_039684154.1 or WP_039686048.1

72. Pantothenate synthase, EC 6.3.2.1
   Beta-Alanine + ATP + (R)-Pantoate → AMP + H+ + (R)-Pantothenate + Diphosphate  (cytosol)
   Genes: WP_039681949.1 or WP_081995347.1

73. Pantothenate kinase, EC 2.7.1.33
   ATP + (R)-Pantothenate → D-4'-Phosphopantothenate + ADP + H+  (cytosol)
   Genes: WP_039685172.1 or WP_039685329.1

74. Phosphopantothenate-cysteine ligase, EC 6.3.2.5
   D-4'-Phosphopantothenate + CTP + L-Cysteine → N-((R)-4-Phosphopantothenoyl)-L-cysteine + CMP + H+ + Diphosphate  (cytosol)
   Genes: WP_081995294.1

75. Phosphopantothenoylcysteine decarboxylase, EC 4.1.1.36
   N-((R)-4-Phosphopantothenoyl)-L-cysteine + H+ → CO2 + Pantetheine 4'-phosphate  (cytosol)
   Genes: WP_081995294.1

76. Pantetheine-phosphate adenylyltransferase, EC 2.7.7.3
   ATP + H+ + Pantetheine 4'-phosphate → Dephospho-CoA + Diphosphate  (cytosol)
   Genes: WP_039685971.1

77. Dephospho-CoA kinase, EC 2.7.1.24
   ATP + Dephospho-CoA → ADP + CoA + H+  (cytosol)
   Genes: WP_039682012.1

78. NAD diphosphatase, EC 3.6.1.9
   H2O + NAD+ → AMP + 2 H+ + NMN  (cytosol)
   Genes: WP_039682579.1 or WP_052195404.1

79. Nicotinamide-nucleotide adenylyltransferase, EC 2.7.7.18
   ATP + H+ + NMN → NAD+ + Diphosphate  (cytosol)
   Genes: WP_039681691.1 or WP_039681844.1

80. NAD nucleosidase, EC 3.5.1.-
   H2O + NAD+ → ADPribose + H+ + Nicotinamide  (cytosol)

81. NAD synthase (nh3), EC 6.3.1.5
   ATP + Deamino-NAD+ + Ammonium → AMP + H+ + NAD+ + Diphosphate  (cytosol)
   Genes: WP_039684607.1

82. Nicotinic acid mononucleotide pyrophosphorylase, EC 6.3.4.21
   ATP + H2O + Nicotinate + 5-Phospho-alpha-D-ribose 1-diphosphate → ADP + Nicotinate D-ribonucleotide + Phosphate + Diphosphate  (cytosol)
   Genes: WP_052195438.1

83. Riboflavin kinase, EC 2.7.1.26
   ATP + Riboflavin → ADP + FMN + H+  (cytosol)
   Genes: WP_039682634.1 or WP_039684077.1

84. FMN adenylyltransferase, EC 2.7.7.2
   ATP + FMN + H+ → FAD + Diphosphate  (cytosol)
   Genes: WP_039684077.1

85. FMN reductase, EC 1.5.1.42
   FMN + H+ + NADH → Reduced FMN + NAD+  (cytosol)

86. Ribosylnicotinamide kinase, EC 2.7.1.22
   ATP + N Ribosylnicotinamide C11H15N2O5 → ADP + H+ + NMN  (cytosol)
   Genes: WP_039681691.1 or WP_039684168.1

87. O-succinylbenzoate-CoA synthase, EC 4.2.1.113
   2-Succinyl-6-hydroxy-2,4-cyclohexadiene-1-carboxylate → H2O + O-Succinylbenzoate  (cytosol)
   Genes: WP_039681997.1

88. O-succinylbenzoate-CoA ligase, EC 6.2.1.26
   ATP + CoA + O-Succinylbenzoate → AMP + Diphosphate + O-Succinylbenzoyl-CoA  (cytosol)
   Genes: WP_081994985.1

89. Naphthoate synthase, EC 4.1.3.36
   O-Succinylbenzoyl-CoA → CoA + 1,4-Dihydroxy-2-naphthoate  (cytosol)

90. Thiamine kinase, EC 2.7.1.89
   ATP + Thiamin → ADP + H+ + Thiamin monophosphate  (cytosol)

91. Coproporphyrinogen oxidase (O2 required), EC 1.3.3.3
   Coproporphyrinogen III + 2 H+ + O2 → 2 CO2 + 2 H2O + Protoporphyrinogen IX  (cytosol)
   Genes: WP_081994832.1

92. Protoporphyrinogen oxidase (aerobic), EC 1.3.3.4
   1.5 O2 + Protoporphyrinogen IX → 3 H2O + Protoporphyrin  (cytosol)
   Genes: WP_039682184.1 or WP_052195574.1

93. Glutamate-1-semialdehyde aminotransferase, EC 5.4.3.8
   L-Glutamate 1-semialdehyde ⇌ 5-Amino-4-oxopentanoate  (cytosol)
   Genes: WP_039681850.1

94. Porphobilinogen synthase, EC 4.2.1.24
   2 5-Amino-4-oxopentanoate → H+ + 2 H2O + Porphobilinogen  (cytosol)
   Genes: WP_081995365.1

95. Hydroxymethylbilane synthase, EC 4.3.1.8
   H2O + 4 Porphobilinogen → Hydroxymethylbilane + 4 Ammonium  (cytosol)
   Genes: WP_039682530.1

96. Uroporphyrinogen-III synthase, EC 4.2.1.75
   Hydroxymethylbilane → H2O + Uroporphyrinogen III  (cytosol)
   Genes: WP_039684423.1

97. Uroporphyrinogen methyltransferase, EC 2.1.1.107
   2 S-Adenosyl-L-methionine + Uroporphyrinogen III → 2 S-Adenosyl-L-homocysteine + Dihydrosirohydrochlorin + H+  (cytosol)
   Genes: WP_039684423.1 or WP_039684576.1

98. Sirohydrochlorin dehydrogenase (NAD), EC 1.3.1.76
   Dihydrosirohydrochlorin + NAD+ → H+ + NADH + Sirohydrochlorin  (cytosol)
   Genes: WP_039684576.1

99. Uroporphyrinogen decarboxylase (uroporphyrinogen III), EC 4.1.1.37
   4 H+ + Uroporphyrinogen III → 4 CO2 + Coproporphyrinogen III  (cytosol)

100. Glutamyl-tRNA reductase, EC 1.2.1.70
   L-Glutamyl-tRNA(Glu) + H+ + NADPH → L-Glutamate 1-semialdehyde + NADP+ + TRNA (Glu)  (cytosol)
   Genes: WP_039684575.1

101. Glutamyl-tRNA synthetase, EC 6.1.1.24
   ATP + L-Glutamate + TRNA (Glu) → AMP + L-Glutamyl-tRNA(Glu) + Diphosphate  (cytosol)
   Genes: WP_039682830.1 or WP_052195449.1

Subsystem: Cofactor and Prosthetic Group Biosynthesis